Vitamins and Cofactor Biosynthesis in Malonomonas rubra DSM 5091
Subsystem of EMBL GEMs Malonomonas rubra DSM 5091, a genome-scale metabolic model of Malonomonas rubra DSM 5091. It holds 13 reactions and 12 genes.
The model file names no subsystems; reactions are grouped by the subsystem or pathway that their identifiers have in BiGG, VMH, KEGG or MetaCyc, so a group may be only a fragment of its pathway.

reaction | equation | compartment | EC | gene rule | PMID
Acyl Carrier Protein Synthase | CoA + H2O => 2 H+ + Pantetheine 4'-phosphate + Adenosine 3',5'-bisphosphate | cytosol | 3.6.1.- | WP_072908181.1 | -
Futalosine synthase | Chorismate + H+ + IMP + Phosphoenolpyruvate => CO2 + 2 Phosphate + Pyruvate + Futalosine | cytosol | - | WP_084092177.1 | -
Futalosine hydrolase | H2O + Futalosine => Hypoxanthine + De-hypoxanthine futalosine | cytosol | 3.2.2.26 | WP_072909455.1 | -
Dehypoxanthinylfutalosine cyclase | 2 S-Adenosyl-L-methionine + 2 Flavodoxin reduced + De-hypoxanthine futalosine => 2 5'-Deoxyadenosine + 2 Flavodoxin semi oxidized + 2 L-Methionine + Cyclic de-hypoxanthine futalosine | cytosol | - | WP_072908149.1 or WP_072908151.1 | -
1,4-dihydroxy-6-naphthoate synthase | Cyclic de-hypoxanthine futalosine => 1,4-Dihydroxy-2-naphthoate + D-Glyceraldehyde | cytosol | - | WP_072909456.1 | -
Hydroxymethylpyrimidine kinase (CTP) | 4-Amino-5-hydroxymethyl-2-methylpyrimidine + CTP => 4-Amino-2-methyl-5-phosphomethylpyrimidine + CDP + H+ | cytosol | - | WP_072906137.1 | -
Hydroxymethylpyrimidine kinase (UTP) | 4-Amino-5-hydroxymethyl-2-methylpyrimidine + UTP => 4-Amino-2-methyl-5-phosphomethylpyrimidine + H+ + UDP | cytosol | - | WP_072906137.1 | -
Hydroxymethylpyrimidine kinase (GTP) | 4-Amino-5-hydroxymethyl-2-methylpyrimidine + GTP => 4-Amino-2-methyl-5-phosphomethylpyrimidine + GDP + H+ | cytosol | - | WP_072906137.1 | -
5,10-methylenetetrahydrofolate reductase (FADH2) | FADH2 + H+ + 5,10-Methylenetetrahydrofolate => 5-Methyltetrahydrofolate + FAD | cytosol | 1.7.99.5 | WP_072904820.1 | -
Phosphopantothenate-cysteine ligase | D-4'-Phosphopantothenate + CTP + L-Cysteine => N-((R)-4-Phosphopantothenoyl)-L-cysteine + CDP + H+ + Phosphate | cytosol | 6.3.2.5 | WP_072905623.1 | -
Oxygen Independent coproporphyrinogen-III oxidase | 2 S-Adenosyl-L-methionine + Coproporphyrinogen III + 2 NADPH + 2 Ferredoxin (oxidized form 4:2) => 2 CO2 + 2 5'-Deoxyadenosine + 2 H+ + 2 L-Methionine + 2 NADP+ + Protoporphyrinogen IX + 2 Ferredoxin (reduced form 4:2) | cytosol | - | WP_072907955.1 | -
2C-methyl-D-erythritol 2,4 cyclodiphosphate dehydratase | 2-C-methyl-D-erythritol 2,4-cyclodiphosphate + H+ + Ferredoxin (reduced form 4:2) => 1-hydroxy-2-methyl-2-(E)-butenyl 4-diphosphate + H2O + Ferredoxin (oxidized form 4:2) | cytosol | - | WP_072908895.1 | -
Protoporphyrinogen oxidase (anaerobic, FAD) | 3 FAD + Protoporphyrinogen IX => 3 FADH2 + Protoporphyrin | cytosol | - | WP_072910187.1 | -

Genes: WP_072908181.1, WP_072907955.1, WP_072909456.1, WP_072908149.1, WP_072908151.1, WP_072909455.1, WP_084092177.1, WP_072906137.1, WP_072908895.1, WP_072904820.1, WP_072905623.1, WP_072910187.1